ABC transporters in Naumovozyma castellii
Subsystem of Naumovozyma_castellii (Yeast-Species-GEMs, models), a genome-scale metabolic model of Naumovozyma castellii. It holds 10 reactions and 2 genes.

reaction | equation | compartment | EC | gene rule | PMID
fatty acyl-CoA transport via ABC system (C12:0) | ATP [cytoplasm] + H2O [cytoplasm] + lauroyl-CoA [cytoplasm] -> ADP [cytoplasm] + H+ [cytoplasm] + lauroyl-CoA [peroxisome] + phosphate [cytoplasm] | several | - | G0V5T8_NAUCC and G0VBB3_NAUCC | -
fatty acyl-CoA transport via ABC system (C14:0) | ATP [cytoplasm] + H2O [cytoplasm] + myristoyl-CoA [cytoplasm] -> ADP [cytoplasm] + H+ [cytoplasm] + myristoyl-CoA [peroxisome] + phosphate [cytoplasm] | several | - | G0V5T8_NAUCC and G0VBB3_NAUCC | -
fatty acyl-CoA transport via ABC system (C16:0) | ATP [cytoplasm] + H2O [cytoplasm] + palmitoyl-CoA [cytoplasm] -> ADP [cytoplasm] + H+ [cytoplasm] + palmitoyl-CoA [peroxisome] + phosphate [cytoplasm] | several | - | G0V5T8_NAUCC and G0VBB3_NAUCC | -
fatty acyl-CoA transport via ABC system (C16:1) | ATP [cytoplasm] + H2O [cytoplasm] + palmitoleoyl-CoA(4-) [cytoplasm] -> ADP [cytoplasm] + H+ [cytoplasm] + phosphate [cytoplasm] + palmitoleoyl-CoA(4-) [peroxisome] | several | - | G0V5T8_NAUCC and G0VBB3_NAUCC | -
fatty acyl-CoA transport via ABC system (C18:0) | ATP [cytoplasm] + H2O [cytoplasm] + stearoyl-CoA [cytoplasm] -> ADP [cytoplasm] + H+ [cytoplasm] + phosphate [cytoplasm] + stearoyl-CoA [peroxisome] | several | - | G0V5T8_NAUCC and G0VBB3_NAUCC | -
fatty acyl-CoA transport via ABC system (C18:1) | ATP [cytoplasm] + H2O [cytoplasm] + oleoyl-CoA [cytoplasm] -> ADP [cytoplasm] + H+ [cytoplasm] + oleoyl-CoA [peroxisome] + phosphate [cytoplasm] | several | - | G0V5T8_NAUCC and G0VBB3_NAUCC | -
fatty acyl-CoA transport via ABC system (C20:0) | ATP [cytoplasm] + H2O [cytoplasm] + icosanoyl-CoA [cytoplasm] -> ADP [cytoplasm] + H+ [cytoplasm] + phosphate [cytoplasm] + icosanoyl-CoA [peroxisome] | several | - | G0V5T8_NAUCC and G0VBB3_NAUCC | -
fatty acyl-CoA transport via ABC system (C22:0) | ATP [cytoplasm] + H2O [cytoplasm] + docosanoyl-CoA [cytoplasm] -> ADP [cytoplasm] + H+ [cytoplasm] + phosphate [cytoplasm] + docosanoyl-CoA [peroxisome] | several | - | G0V5T8_NAUCC and G0VBB3_NAUCC | -
fatty acyl-CoA transport via ABC system (C24:0) | ATP [cytoplasm] + H2O [cytoplasm] + tetracosanoyl-CoA [cytoplasm] -> ADP [cytoplasm] + H+ [cytoplasm] + phosphate [cytoplasm] + tetracosanoyl-CoA [peroxisome] | several | - | G0V5T8_NAUCC and G0VBB3_NAUCC | -
fatty acyl-CoA transport via ABC system (C26:0) | ATP [cytoplasm] + H2O [cytoplasm] + hexacosanoyl-CoA [cytoplasm] -> ADP [cytoplasm] + H+ [cytoplasm] + hexacosanoyl-CoA [peroxisome] + phosphate [cytoplasm] | several | - | G0V5T8_NAUCC and G0VBB3_NAUCC | -

Genes: G0V5T8_NAUCC, G0VBB3_NAUCC